L-lysine degradation via saccharopine pathway in Bernardetia litoralis DSM 6794

Class: Amino-acid degradation. Proteins placed by automatic annotation (unreviewed entries).

Sub-pathway: glutaryl-CoA from L-lysine
Step 6 of 6: dihydrolipoyllysine-residue succinyltransferase (EC 2.3.1.61). Genes: Fleli_1168 (I4AI21)
  N(6)-[(R)-dihydrolipoyl]-L-lysyl-[protein] + succinyl-CoA = N(6)-[(R)-S(8)-succinyldihydrolipoyl]-L-lysyl-[protein] + CoA [RHEA:15213]
